Porphyrin and chlorophyll metabolism in Prevotella sp. 109 & CAG:255 (metagenomic species pangenome msp_0067)
Subsystem of Gut microbiome atlas model msp_0067, a genome-scale metabolic model of Prevotella sp. 109 & CAG:255 (metagenomic species pangenome msp_0067). It holds 28 reactions.
The model file names no subsystems; reactions are grouped by the subsystem or pathway that their identifiers have in BiGG, VMH, KEGG or MetaCyc, so a group may be only a fragment of its pathway.

reaction | equation | compartment | EC | gene rule | PMID
rxn00029: 5-Aminolevulinate hydro-lyase(adding 5-aminolevulinate and | 2 5-Aminolevulinate → 2 H2O + H+ + Porphobilinogen | cytosol | 4.2.1.24 | - | -
rxn00060: Porphobilinogen ammonia-lyase (polymerizing) | H2O + 4 Porphobilinogen → 4 NH3 + Hydroxymethylbilane | cytosol | 2.5.1.61, 4.3.1.8 | - | -
rxn02264: Hydroxymethylbilane hydro-lyase(cyclizing) | Hydroxymethylbilane ⇌ H2O + UroporphyrinogenIII | cytosol | 4.2.1.75 | - | -
rxn02288: Uroporphyrinogen-III carboxy-lyase | 4 H+ + UroporphyrinogenIII ⇌ 4 CO2 + CoproporphyrinogenIII | cytosol | 4.1.1.37 | - | -
rxn04704: coproporphyrinogen-III:S-adenosyl-L-methionine | 2 S-Adenosyl-L-methionine + CoproporphyrinogenIII ⇌ 2 CO2 + 2 L-Methionine + ProtoporphyrinogenIX + 2 5'-Deoxyadenosine | cytosol | 1.3.99.22 | - | -
rxn00224: Protoporphyrin ferro-lyase | Protoporphyrin + Fe2+ → Heme + 2 H+ | cytosol | 4.99.1.1 | - | -
rxn01629: (S)-4-Amino-5-oxopentanoate 4,5-aminomutase | 5-Aminolevulinate ⇌ L-Glutamate1-semialdehyde | cytosol | 5.4.3.8 | - | -
rxn06591: L-glutamate-semialdehyde: NADP+ | NADPH + H+ + L-Glutamyl-tRNA-Glu ⇌ NADP + L-Glutamate1-semialdehyde + tRNA-Glu | cytosol | 1.2.1.70 | - | -
rxn06937: L-Glutamate:tRNA(Glu) ligase (AMP-forming) | ATP + L-Glutamate + H+ + tRNA-Glu → PPi + AMP + L-Glutamyl-tRNA-Glu | cytosol | 6.1.1.17, 6.1.1.24 | - | -
rxn02897: Nicotinate-nucleotide:dimethylbenzimidazole | Nicotinate ribonucleotide + Dimethylbenzimidazole ⇌ H+ + Niacin + alpha-Ribazole 5'-phosphate | cytosol | 2.4.2.21 | - | -
rxn03150: alpha-ribazole 5-phosphate phosphatase | H2O + alpha-Ribazole 5'-phosphate → Phosphate + H+ + alpha-Ribazole | cytosol | 3.1.3.73 | - | -
rxn03538: Adenosylcobalamin 5'-phosphate synthase | alpha-Ribazole + Adenosylcobinamide-GDP ⇌ GMP + Calomide | cytosol | 2.7.8.26 | - | -
rxn08194: cob(I)alamin adenosyltransferase | ATP + Cbl ⇌ Calomide + Triphosphate | cytosol | 2.5.1.17 | - | -
rxn03535: ATP:cob(I)yrinic acid-a,c-diamide Cobeta-adenosyltransferase | Triphosphate + Adenosyl cobyrinate diamide → ATP + Cob(I)yrinate diamide | cytosol | 2.5.1.17 | - | -
rxn05029: ATP:cobinamide Cobeta-adenosyltransferase | Triphosphate + Adenosyl cobinamide → ATP + Cobinamide | cytosol | 2.5.1.17 | - | -
rxn03384: Uroporphyrinogen I carboxy-lyase | 4 H+ + UroporphyrinogenI ⇌ 4 CO2 + CoproporphyrinogenI | cytosol | 4.1.1.37 | - | -
rxn03540: adenosylcobyric acid synthase (glutamine-hydrolysing) | 4 H2O + 4 ATP + 4 L-Glutamine + Adenosyl cobyrinate diamide ⇌ 4 ADP + 4 Phosphate + 4 L-Glutamate + 4 H+ + Adenosylcobyric acid | cytosol | 6.3.5.10 | - | -
rxn06887 | 2 H2O + 2 ATP + 2 L-Glutamine + Hydrogenobyrinate ⇌ 2 ADP + 2 Phosphate + 2 L-Glutamate + 2 H+ + Hydrogenobyrinate diamide | cytosol | 6.3.5.9 | - | -
rxn06979 | 2 H2O + 2 ATP + 2 L-Glutamine + Cobyrinate ⇌ 2 ADP + 2 Phosphate + 2 L-Glutamate + 2 H+ + Cob(II)yrinate diamide | cytosol | 6.3.1.- | - | -
rxn04384: adenosylcobyric acid:(R)-1-aminopropan-2-yl phosphate ligase | ATP + (R)-1-Aminopropan-2-yl phosphate + Adenosylcobyric acid ⇌ ADP + Phosphate + 2 H+ + Adenosyl cobinamide phosphate | cytosol | 6.3.1.10 | - | -
rxn03536: Adenosyl cobinamide kinase | ADP + H+ + Adenosyl cobinamide phosphate → ATP + Adenosyl cobinamide | cytosol | 2.7.1.156 | - | -
rxn05054: adenosylcobyric acid:(R)-1-aminopropan-2-ol ligase (ADP-forming) | ADP + Phosphate + H+ + Adenosyl cobinamide → ATP + 1-Aminopropan-2-ol + Adenosylcobyric acid | cytosol | 6.3.1.10 | - | -
rxn03537: Adenosyl cobinamide phosphate guanyltransferase | GTP + H+ + Adenosyl cobinamide phosphate ⇌ PPi + Adenosylcobinamide-GDP | cytosol | 2.7.7.62 | - | -
rxn04413 | GDP + H+ + Adenosyl cobinamide phosphate → GTP + Adenosyl cobinamide | cytosol | 2.7.1.156 | - | -
rxn04385: L-threonine-O-3-phosphate carboxy-lyase | H+ + L-Threonine phosphate → CO2 + (R)-1-Aminopropan-2-yl phosphate | cytosol | 4.1.1.81 | - | -
rxn03514: S-adenosyl-L-methionine:precorrin-4 C11 methyltransferase | S-Adenosyl-L-methionine + Precorrin 4 ⇌ S-Adenosyl-homocysteine + H+ + Precorrin 5 | cytosol | 2.1.1.133 | - | -
rxn04048: cobalt-precorrin-4 methyltransferase | S-Adenosyl-L-methionine + Cobalt-precorrin 4 ⇌ S-Adenosyl-homocysteine + Cobalt-precorrin 5 | cytosol | 2.1.1.133 | - | -
rxn07587 | S-Adenosyl-homocysteine + H+ + Cobalt-precorrin 6 → S-Adenosyl-L-methionine + Cobalt-precorrin 5B | cytosol | 2.1.1.195 | - | -